MapMan bin: Coenzyme metabolism > FMN/FAD biosynthesis > riboflavin kinase
Species: Triticum turgidum
Database: MapMan bin assignment (PLAZA 5.0)
Identifier: 7.10.9
Parent bin: Coenzyme metabolism > FMN/FAD biosynthesis

Genes assigned to this bin (2):
- TRITD1Av1G090070
- TRITD1Bv1G093980
